Virulence (virB operon activation) (SMP0559627)

Organism: Escherichia coli (strain 55989 / EAEC)
Category: Metabolite Pathway / Disease
Propagated by homology from SMP0290505

Description:
The virB operon is the largest operon within the virulence regulon, consisting of 11 genes, virB1 to virB11, and is responsible for transferring T-DNA and effector proteins from the bacterium into the plant cell during infection. VirB1 encodes a lytic transglycosylase that degrades the bacterial peptidoglycan cell wall, facilitating insertion and assembly of T4SS. virB2 encodes the major pilin subunit, which is processed and polymerized to form the T-pilus, which is essential for DNA transfer to the plant cell. VirB3 encodes an inner membrane protein necessary for T-DNA secretion and it interacts with virb4 to facilitate formation of the T-pilus. virB4 and VirB11 encode ATPases that generates energy necessary for T-DNA transport across the membrane. VirB5 forms the minor pilin subunit of the T-pilus. virB6 encodes an inner mermbrane protein involved in the transport of virulence factors through the T4SS and also stabilizes virB5 and virB3 and virB7 formation. virB7 encodes an outer membrane lipoprotein, which together with virB9 anchor the T4SS to the bacterial outer membrane. VirB8 encodes a membrane protein that serves as a scaffold for T4SS assembly. virB9 encodes an outer membrane-associated protein that is part of the T4SS channel and lastly, virB10 encodes a transmembrane protein that forms part of the channel through which T-DNA as well as virB2 and virB5 factors are translocated.

Genes in the diagram:
virB1, virB2, virB3, virB4, virB5, virB6, virB7, virB8, virB9, yegQ, EC55989_3335

Compounds and other labels in the diagram:
Adenosine diphosphate; Adenosine triphosphate; Phosphate; Promoter; Protein; Water